Predicted complex NEXN-UBA52
Organism: Homo sapiens
Complex Portal accession: CPX-13272

Components:
1. UBA52 (Ubiquitin-ribosomal protein eL40 fusion protein, UniProt P62987)
2. NEXN (Nexilin, UniProt Q0ZGT2)

hu.MAP: huMAP3_05153.1
Evidence: machine learning method evidence used in automatic assertion (ECO:0008004)